LPS lipid A biosynthesis in Vibrio palustris

Class: Bacterial outer membrane biogenesis. Proteins placed by automatic annotation (unreviewed entries).

Member: UDP-N-acetylglucosamine diphosphorylase (EC 2.7.7.23); glucosamine-1-phosphate N-acetyltransferase (EC 2.3.1.157). Genes: glmU (VPAL9027_02870, A0A1R4B7H9)
  N-acetyl-alpha-D-glucosamine 1-phosphate + UTP + H(+) = UDP-N-acetyl-alpha-D-glucosamine + diphosphate [RHEA:13509]
  alpha-D-glucosamine 1-phosphate + acetyl-CoA = N-acetyl-alpha-D-glucosamine 1-phosphate + CoA + H(+) [RHEA:13725]
Member: UDP-3-O-(3-hydroxymyristoyl)glucosamine N-acyltransferase (EC 2.3.1.191). Genes: lpxD (VPAL9027_00162, A0A1R4B008)
  a UDP-3-O-[(3R)-3-hydroxyacyl]-alpha-D-glucosamine + a (3R)-hydroxyacyl-[ACP] = a UDP-2-N,3-O-bis[(3R)-3-hydroxyacyl]-alpha-D-glucosamine + holo-[ACP] + H(+) [RHEA:53836]
Member: lipid-A-disaccharide synthase (EC 2.4.1.182). Genes: lpxB (VPAL9027_00165, A0A1R4B025)
  a lipid X + a UDP-2-N,3-O-bis[(3R)-3-hydroxyacyl]-alpha-D-glucosamine = a lipid A disaccharide + UDP + H(+) [RHEA:67828]
